Organism: Sorghum bicolor
Source: MapMan bin assignment (PLAZA 5.0)

Genes assigned to this bin (1):
- LOC8069936 (proteasome subunit alpha type-1)

MapMan bin: Protein homeostasis > ubiquitin-proteasome system > 26S proteasome > 20S core particle > alpha-type components > component alpha type-6
Identifier: 19.2.5.1.1.6
Parent bin: Protein homeostasis > ubiquitin-proteasome system > 26S proteasome > 20S core particle > alpha-type components
